Organism: Clostridium acetobutylicum ATCC 824, genome GCF_000008765.1 (Clostridia); 1 of 17 orthologous groups of one pathway present.

- Ycf37, Photosystem I assembly protein Ycf37, contains TPR repeats (COG5714): CA_RS14415 (WP_010966086.1, 273 aa)
Not found in this genome: PsaA (COG5701), PsaB (COG5702), PsaC (COG5703), PsaD (COG5704), PsaE (COG5705), PsaF (COG5706), PsaI (COG5707), PsaJ (COG5708), PsaK (COG5709), PsaL (COG5710), PsaM (COG5711), Ycf4 (COG5712), Ycf3 (COG5713), Ycf33 (COG5715), LHCA5 (COG5743), PsaX (COG5745)

Pathway or system: Photosystem I.
